One subsystem of AGORA2 Haemophilus parahaemolyticus HK385, a genome-scale metabolic model of Haemophilus parahaemolyticus HK385, version 2.01: 12 reactions and 12 genes.
Reactions are grouped by the subsystem they have in other AGORA2 strains.

1. adenylsuccinate lyase, EC 4.3.2.2
   N6-(1,2-Dicarboxyethyl)-AMP <-> AMP + Fumarate  (cytoplasm)
   Genes: HMPREF1050_RS03490 or HMPREF1050_RS07580

2. adenylosuccinate lyase, EC 4.3.2.2
   (S)-2-[5-Amino-1-(5-phospho-D-ribosyl)imidazole-4-carboxamido]succinate <-> 5-Amino-1-(5-Phospho-D-ribosyl)imidazole-4-carboxamide + Fumarate  (cytoplasm)
   Genes: HMPREF1050_RS03490 or HMPREF1050_RS07580

3. Phosphoribosylaminoimidazolecarboxamide Formyltransferase, EC 2.1.2.3
   10-Formyltetrahydrofolate + 5-Amino-1-(5-Phospho-D-ribosyl)imidazole-4-carboxamide <-> 5-Formamido-1-(5-phospho-D-ribosyl)imidazole-4-carboxamide + 5,6,7,8-Tetrahydrofolate  (cytoplasm)
   Genes: HMPREF1050_RS02235 and HMPREF1050_RS02235

4. IMP Cyclohydrolase, EC 2.1.2.3, 3.5.4.10
   H2O + IMP <-> 5-Formamido-1-(5-phospho-D-ribosyl)imidazole-4-carboxamide  (cytoplasm)
   Genes: HMPREF1050_RS02235 and HMPREF1050_RS02235

5. Glutamine Phosphoribosyldiphosphate Amidotransferase, EC 2.4.2.14
   L-glutamine + H2O + 5-Phospho-alpha-D-ribose 1-diphosphate -> L-glutamate + Diphosphate + 5-Phospho-beta-D-ribosylamine  (cytoplasm)
   Genes: HMPREF1050_RS06860

6. phosphoribosylglycinamide synthetase, EC 6.3.4.13
   ATP + Glycine + 5-Phospho-beta-D-ribosylamine -> ADP + N1-(5-Phospho-D-ribosyl)glycinamide + H+ + phosphate  (cytoplasm)
   Genes: HMPREF1050_RS00915

7. phosphoribosylglycinamide formyltransferase, irreversible, EC 2.1.2.2
   10-Formyltetrahydrofolate + N1-(5-Phospho-D-ribosyl)glycinamide -> N2-Formyl-N1-(5-phospho-D-ribosyl)glycinamide + H+ + 5,6,7,8-Tetrahydrofolate  (cytoplasm)
   Genes: HMPREF1050_RS06230

8. Phosphoribosylformylglycinamidine Synthase, EC 6.3.5.3
   ATP + N2-Formyl-N1-(5-phospho-D-ribosyl)glycinamide + L-glutamine + H2O -> ADP + 2-(Formamido)-N1-(5-phospho-D-ribosyl)acetamidine + L-glutamate + H+ + phosphate  (cytoplasm)
   Genes: HMPREF1050_RS00020 and HMPREF1050_RS00020 and unknown gene

9. phosphoribosylaminoimidazole synthase, EC 6.3.3.1
   ATP + 2-(Formamido)-N1-(5-phospho-D-ribosyl)acetamidine -> ADP + 5-amino-1-(5-phospho-D-ribosyl)imidazole + 2 H+ + phosphate  (cytoplasm)
   Genes: HMPREF1050_RS06235

10. Phosphoribosylaminoimidazole carboxylase, EC 4.1.1.21
   5-amino-1-(5-phospho-D-ribosyl)imidazole + ATP + Bicarbonate -> 5-amino-1-(5-phospho-D-ribosyl)imidazole-4-carboxylate + ADP + H+ + phosphate  (cytoplasm)
   Genes: HMPREF1050_RS01430 and HMPREF1050_RS01420

11. phosphoribosylaminoimidazolesuccinocarboxamide synthase, EC 6.3.2.6
   5-amino-1-(5-phospho-D-ribosyl)imidazole-4-carboxylate + L-aspartate + ATP -> (S)-2-[5-Amino-1-(5-phospho-D-ribosyl)imidazole-4-carboxamido]succinate + ADP + H+ + phosphate  (cytoplasm)
   Genes: HMPREF1050_RS06365

12. GAR transformylase-T, EC 2.1.2.-
   ATP + Formate + N1-(5-Phospho-D-ribosyl)glycinamide -> ADP + N2-Formyl-N1-(5-phospho-D-ribosyl)glycinamide + H+ + phosphate  (cytoplasm)
   Genes: HMPREF1050_RS03495

Genes: HMPREF1050_RS03490, HMPREF1050_RS07580, HMPREF1050_RS02235, HMPREF1050_RS01430, HMPREF1050_RS01420, HMPREF1050_RS06230, HMPREF1050_RS03495, HMPREF1050_RS06860, HMPREF1050_RS00915, HMPREF1050_RS06235, HMPREF1050_RS06365, HMPREF1050_RS00020

Subsystem: Purine synthesis